Pentose phosphate pathway in Candidozyma pseudohaemuli

Class: Carbohydrate degradation. Proteins placed by automatic annotation (unreviewed entries).

Sub-pathway: D-ribose 5-phosphate from D-ribulose 5-phosphate (non-oxidative stage)
Step 1 of 1: ribose-5-phosphate isomerase (EC 5.3.1.6). Genes: C7M61_001610 (A0A2P7YV09)
  aldehydo-D-ribose 5-phosphate = D-ribulose 5-phosphate [RHEA:14657]

Sub-pathway: D-glyceraldehyde 3-phosphate and beta-D-fructose 6-phosphate from D-ribose 5-phosphate and D-xylulose 5-phosphate (non-oxidative stage)
Step 2 of 3: transaldolase (EC 2.2.1.2). Genes: C7M61_001832 (A0A2P7YTF1)
  D-sedoheptulose 7-phosphate + D-glyceraldehyde 3-phosphate = D-erythrose 4-phosphate + beta-D-fructose 6-phosphate [RHEA:17053]

Sub-pathway: D-ribulose 5-phosphate from D-glucose 6-phosphate (oxidative stage)
Step 1 of 3: glucose-6-phosphate dehydrogenase (NADP(+)) (EC 1.1.1.49); glucose-6-phosphate dehydrogenase [NAD(P)(+)] (EC 1.1.1.363). Genes: C7M61_003417 (A0A2P7YP27)
  D-glucose 6-phosphate + NADP(+) = 6-phospho-D-glucono-1,5-lactone + NADPH + H(+) [RHEA:15841]
Step 3 of 3: phosphogluconate dehydrogenase (NADP(+)-dependent, decarboxylating) (EC 1.1.1.44). Genes: C7M61_003909 (A0A2P7YKE4)
  6-phospho-D-gluconate + NADP(+) = D-ribulose 5-phosphate + CO2 + NADPH [RHEA:10116]

Sub-pathway: D-xylulose 5-phosphate from D-ribulose 5-phosphate (non-oxidative stage)
Step 1 of 1: ribulose-phosphate 3-epimerase (EC 5.1.3.1). Genes: C7M61_002236 (A0A2P7YSH9)
  D-ribulose 5-phosphate = D-xylulose 5-phosphate [RHEA:13677]
